Butanoate metabolism in Acinetobacter pittii AP 882
Subsystem of AGORA2 Acinetobacter pittii AP 882, a genome-scale metabolic model of Acinetobacter pittii AP 882, version 2.01. It holds 12 reactions and 25 genes.

- Acetoacetyl-CoA + Acetate <=> Acetoacetate + Acetyl-CoA in the cytosol. Acetyl-CoA:acetoacetyl-CoA transferase, reversible (EC 2.8.3.8), encoded by unknown gene and Acinetobacter_pittii_AP_882__.RAST.CDS.2814. MetaNetX MNXR340.
- (R)-Acetoin + Coenzyme A + Nicotinamide adenine dinucleotide <=> Acetaldehyde + Acetyl-CoA + proton + Nicotinamide adenine dinucleotide - reduced in the cytosol. acetoin dehydrogenase complex (EC 2.3.1.190), encoded by Acinetobacter_pittii_AP_882__.RAST.CDS.2789 and Acinetobacter_pittii_AP_882__.RAST.CDS.2790 and Acinetobacter_pittii_AP_882__.RAST.CDS.2788 and Acinetobacter_pittii_AP_882__.RAST.CDS.2791. MetaNetX MNXR9077.
- Acetate + Butanoyl-CoA <=> Acetyl-CoA + Butyrate in the cytosol. Acetyl-CoA:butyrate-CoA transferase, reversible (EC 2.8.3.8), encoded by Acinetobacter_pittii_AP_882__.RAST.CDS.2814 and unknown gene. MetaNetX MNXR980.
- proton + trans-Hex-2-enoyl-CoA + Nicotinamide adenine dinucleotide - reduced <=> Hexanoyl-CoA (n-C6:0CoA) + Nicotinamide adenine dinucleotide in the cytosol. acyl-CoA dehydrogenase (hexanoyl-CoA) (EC 1.3.8.1), encoded by Acinetobacter_pittii_AP_882__.RAST.CDS.3026. MetaNetX MNXR413.
- R R 2 3 Butanediol + Nicotinamide adenine dinucleotide <=> (R)-Acetoin + proton + Nicotinamide adenine dinucleotide - reduced in the cytosol. R R butanediol dehydrogenase (EC 1.1.1.4), encoded by Acinetobacter_pittii_AP_882__.RAST.CDS.2793. MetaNetX MNXR79587.
- Hydroxymethylglutaryl-CoA => Acetoacetate + Acetyl-CoA in the cytosol. Hydroxymethylglutaryl-CoA lyase (EC 4.1.3.4), encoded by Acinetobacter_pittii_AP_882__.RAST.CDS.2466. MetaNetX MNXR2984.
- D-Malate + Nicotinamide adenine dinucleotide => Carbon dioxide + Nicotinamide adenine dinucleotide - reduced + Pyruvate in the cytosol. malate decarboxylating oxidoreductase (decarboxylating) (EC 1.1.1.83), encoded by Acinetobacter_pittii_AP_882__.RAST.CDS.1901 and Acinetobacter_pittii_AP_882__.RAST.CDS.1901. MetaNetX MNXR3382.
- Acetoacetyl-CoA + proton + Nicotinamide adenine dinucleotide phosphate - reduced => (S)-3-hydroxybutanoyl-CoA(4-) + Nicotinamide adenine dinucleotide phosphate in the cytosol. acetoacetyl-CoA reductase reversible, encoded by Acinetobacter_pittii_AP_882__.RAST.CDS.2452.
- (S)-3-hydroxybutanoyl-CoA(4-) <=> (R)-3-hydroxybutanoyl-CoA(4-) in the cytosol. (S)-3-Hydroxybutanoyl-coa[c] 3-epimerase (EC 5.1.2.3), encoded by Acinetobacter_pittii_AP_882__.RAST.CDS.1329 or Acinetobacter_pittii_AP_882__.RAST.CDS.346. MetaNetX MNXR6494.
- (S,S)-2,3-Butanediol + Nicotinamide adenine dinucleotide <=> (S)-Acetoin + proton + Nicotinamide adenine dinucleotide - reduced in the cytosol. (S,S)-Butane-2,3-diol:NAD+ oxidoreductase (EC 1.1.1.76), encoded by Acinetobacter_pittii_AP_882__.RAST.CDS.2793 or Acinetobacter_pittii_AP_882__.RAST.CDS.2792. MetaNetX MNXR7182.
- crotonoyl-CoA(4-) + proton + Nicotinamide adenine dinucleotide - reduced <=> Butanoyl-CoA + Nicotinamide adenine dinucleotide in the cytosol. acyl-CoA dehydrogenase (butanoyl-CoA) (EC 1.3.8.1), encoded by Acinetobacter_pittii_AP_882__.RAST.CDS.3026 or (Acinetobacter_pittii_AP_882__.RAST.CDS.2444 or Acinetobacter_pittii_AP_882__.RAST.CDS.1111 or Acinetobacter_pittii_AP_882__.RAST.CDS.503 or Acinetobacter_pittii_AP_882__.RAST.CDS.2740 or Acinetobacter_pittii_AP_882__.RAST.CDS.3537 or Acinetobacter_pittii_AP_882__.RAST.CDS.2455 or Acinetobacter_pittii_AP_882__.RAST.CDS.3331 or Acinetobacter_pittii_AP_882__.RAST.CDS.465 or Acinetobacter_pittii_AP_882__.RAST.CDS.3480 or Acinetobacter_pittii_AP_882__.RAST.CDS.2175 or Acinetobacter_pittii_AP_882__.RAST.CDS.1119). MetaNetX MNXR410.
- Butanoyl-CoA + Flavin adenine dinucleotide oxidized => crotonoyl-CoA(4-) + Flavin adenine dinucleotide reduced in the cytosol. acyl-CoA dehydrogenase (butanoyl-CoA), encoded by Acinetobacter_pittii_AP_882__.RAST.CDS.2470.

Genes: Acinetobacter_pittii_AP_882__.RAST.CDS.1329, Acinetobacter_pittii_AP_882__.RAST.CDS.346, Acinetobacter_pittii_AP_882__.RAST.CDS.2814, Acinetobacter_pittii_AP_882__.RAST.CDS.3026, Acinetobacter_pittii_AP_882__.RAST.CDS.2444, Acinetobacter_pittii_AP_882__.RAST.CDS.1111, Acinetobacter_pittii_AP_882__.RAST.CDS.503, Acinetobacter_pittii_AP_882__.RAST.CDS.2740, Acinetobacter_pittii_AP_882__.RAST.CDS.3537, Acinetobacter_pittii_AP_882__.RAST.CDS.2455, Acinetobacter_pittii_AP_882__.RAST.CDS.3331, Acinetobacter_pittii_AP_882__.RAST.CDS.465, Acinetobacter_pittii_AP_882__.RAST.CDS.3480, Acinetobacter_pittii_AP_882__.RAST.CDS.2175, Acinetobacter_pittii_AP_882__.RAST.CDS.1119, Acinetobacter_pittii_AP_882__.RAST.CDS.2470, Acinetobacter_pittii_AP_882__.RAST.CDS.2789, Acinetobacter_pittii_AP_882__.RAST.CDS.2790, Acinetobacter_pittii_AP_882__.RAST.CDS.2788, Acinetobacter_pittii_AP_882__.RAST.CDS.2791, Acinetobacter_pittii_AP_882__.RAST.CDS.2793, Acinetobacter_pittii_AP_882__.RAST.CDS.2466, Acinetobacter_pittii_AP_882__.RAST.CDS.1901, Acinetobacter_pittii_AP_882__.RAST.CDS.2452, Acinetobacter_pittii_AP_882__.RAST.CDS.2792